Organism: Stieleria marina. Proteins placed by automatic annotation (unreviewed entries).

Sub-pathway: 2-oxobutanoate from pyruvate
Step 1 of 3: (R)-citramalate synthase (EC 2.3.3.21). Genes: leuA_2 (K239x_34930, A0A517NWI7)
  pyruvate + acetyl-CoA + H2O = (3R)-citramalate + CoA + H(+) [RHEA:19045]

Sub-pathway: L-isoleucine from 2-oxobutanoate
Step 1 of 4: acetolactate synthase (EC 2.2.1.6). Genes: ilvG (K239x_09830, A0A517NPK2), ilvH (K239x_50200, A0A517P0V8)
  2 pyruvate + H(+) = (2S)-2-acetolactate + CO2 [RHEA:25249]
Step 2 of 4: ketol-acid reductoisomerase (NADP(+)) (EC 1.1.1.86); ketol-acid reductoisomerase [NAD(P)(+)] (EC 1.1.1.383). Genes: ilvC (K239x_50190, A0A517P0W1)
  (2R)-2,3-dihydroxy-3-methylbutanoate + NADP(+) = (2S)-2-acetolactate + NADPH + H(+) [RHEA:22068]
  (2R,3R)-2,3-dihydroxy-3-methylpentanoate + NADP(+) = (S)-2-ethyl-2-hydroxy-3-oxobutanoate + NADPH + H(+) [RHEA:13493]
Step 3 of 4: dihydroxy-acid dehydratase (EC 4.2.1.9). Genes: ilvD_1 (K239x_04290, A0A517NN01)
  (2R,3R)-2,3-dihydroxy-3-methylpentanoate = (S)-3-methyl-2-oxopentanoate + H2O [RHEA:27694]
  (2R)-2,3-dihydroxy-3-methylbutanoate = 3-methyl-2-oxobutanoate + H2O [RHEA:24809]

Pathway: L-isoleucine biosynthesis (amino-acid biosynthesis) in Stieleria marina.
